# Protein modification > phosphorylation > protein aspartate phosphatase superfamily > FCP phosphatase families > subcluster H/CPL3-4 phosphatase

Organism: Selaginella moellendorffii
Source: MapMan bin assignment (PLAZA 5.0)

Genes assigned to this bin (4):
SMO115G0215, SMO348G0070, SMO351G0230, SMO356G0218

Identifier: 18.4.26.1.6
Parent bin: Protein modification > phosphorylation > protein aspartate phosphatase superfamily > FCP phosphatase families
